D-alanine biosynthesis in Billgrantia endophytica

Class: Amino-acid biosynthesis. Proteins placed by automatic annotation (unreviewed entries).

Sub-pathway: D-alanine from L-alanine
Step 1 of 1: alanine racemase (EC 5.1.1.1). Genes: alr (C1H69_17775, A0A2N7TYD0)
  L-alanine = D-alanine [RHEA:20249]
